Clusters of the STRING functional association network
Organism: Mixia osmundae IAM 14324

Pre-PUA domain, and Single strand break repair: Mo02509, Mo04612, Mo06295, Mo06141, Mo06458
Mixed, incl. Transport of organic anions, and Cristae formation: Mo00404, Mo00522, Mo00523, Mo00654, Mo00710, Mo00750, Mo00753, Mo01171, Mo01513, Mo01802, Mo01701, Mo02441, Mo02553, Mo04726, Mo05298, Mo06032, Mo06163
Transport of organic anions, and Cristae formation: Mo00404, Mo00522, Mo00654, Mo00710, Mo00750, Mo00753, Mo01513, Mo02553, Mo04726, Mo05298
Cristae formation: Mo00404, Mo00654, Mo00750, Mo02553, Mo05298
Mixed, incl. GID complex, and CAP domain: Mo00521, Mo00794, Mo00985, Mo00987, Mo01059, Mo01466, Mo01561, Mo02274, Mo02478, Mo02565, Mo02912, Mo03140, Mo03139, Mo03785, Mo04079, Mo04124, Mo04704, Mo04807, Mo05325, Mo05394, Mo05724, Mo05740, Mo05774, Mo05881, Mo06120, Mo06171, Mo06370, Mo06454, Mo06483, Mo06516, Mo06626
Mixed, incl. GID complex, and CAP domain: Mo00521, Mo00794, Mo01059, Mo01466, Mo01561, Mo02565, Mo02912, Mo03140, Mo03139, Mo03785, Mo04079, Mo04124, Mo04704, Mo04807, Mo05325, Mo05724, Mo05881, Mo06171, Mo06370, Mo06516, Mo06626
Mixed, incl. GID complex, and PRA1 family protein: Mo00794, Mo01059, Mo01466, Mo02565, Mo02912, Mo03140, Mo03139, Mo03785, Mo04704, Mo04807, Mo05325, Mo05724, Mo05881, Mo06171, Mo06516, Mo06626
GID complex, and CRA domain: Mo00794, Mo01059, Mo01466, Mo02565, Mo03785, Mo04807, Mo05325, Mo05724, Mo06171, Mo06516, Mo06626
Negative regulation of gluconeogenesis: Mo01059, Mo01466, Mo05325, Mo05724, Mo06516, Mo06626
Small heat shock protein, and Lon protease: Mo00541, Mo00507, Mo01018, Mo01183, Mo01592
Mixed, incl. SNARE associated Golgi protein, and Yip1 domain: Mo00985, Mo00987, Mo02274, Mo02478, Mo05394, Mo05740, Mo05774, Mo06120, Mo06454, Mo06483
Yip1 domain, and 2OG-Fe(II) oxygenase superfamily: Mo00985, Mo00987, Mo05740, Mo06120, Mo06454
Mixed, incl. EMC complex, and Endoplasmic reticulum organization: Mo00099, Mo00146, Mo00220, Mo00441, Mo00715, Mo00799, Mo00981, Mo01007, Mo01354, Mo01501, Mo01584, Mo01753, Mo01829, Mo01891, Mo02089, Mo02132, Mo02226, Mo02541, Mo02564, Mo02657, Mo02862, Mo03409, Mo04040, Mo04073, Mo04381, Mo04538, Mo04768, Mo05089, Mo05166, Mo05596, Mo05608, Mo05680, Mo05737, Mo05818, Mo05822, Mo06207, Mo06313, Mo06017, Mo06024, Mo06043, Mo06595
Mixed, incl. EMC complex, and Zinc ion homeostasis: Mo00220, Mo00441, Mo00799, Mo01007, Mo01354, Mo01501, Mo01584, Mo01753, Mo01829, Mo01891, Mo02132, Mo02226, Mo02541, Mo02564, Mo02657, Mo02862, Mo04073, Mo04381, Mo05089, Mo05166, Mo05608, Mo05737, Mo05818, Mo05822, Mo06024, Mo06043, Mo06595
Mixed, incl. EMC complex, and Endoplasmic reticulum tubular network organization: Mo00220, Mo00799, Mo01354, Mo01584, Mo01829, Mo02132, Mo02226, Mo02541, Mo02564, Mo02657, Mo02862, Mo04073, Mo04381, Mo05089, Mo05608, Mo05737, Mo05822, Mo06024, Mo06043, Mo06595
EMC complex: Mo00220, Mo00799, Mo01354, Mo02132, Mo02226, Mo02541, Mo02657, Mo02862, Mo04073, Mo05608, Mo06043
EMC complex: Mo00799, Mo02226, Mo04073, Mo05608, Mo06043
Mixed, incl. Septin ring assembly, and Endoplasmic reticulum tubular network organization: Mo01584, Mo01829, Mo04381, Mo05089, Mo05822, Mo06595
Haemolysin-III related, and Organic anion transporters: Mo01007, Mo01753, Mo01891, Mo05166, Mo05818
Mixed, incl. Protein of unknown function DUF1769, and EXS family: Mo00099, Mo00146, Mo00715, Mo00981, Mo02089, Mo03409, Mo04040, Mo04538, Mo04768, Mo05596, Mo05680, Mo06207, Mo06313, Mo06017
Mixed, incl. EXS family, and Caveola: Mo02089, Mo03409, Mo04040, Mo04538, Mo05596, Mo05680, Mo06017
